Homologous recombination - Octadecabacter antarcticus
KEGG pathway oat03440
Organism: Octadecabacter antarcticus (Prokaryotes > Bacteria > Alphaproteobacteria > Octadecabacter)
Genes are placed on KEGG's reference pathway by orthology. The organism may not use every step.
Class: Genetic Information Processing > Replication and repair

[Genes]
OAN307_c11170: putative single-stranded-DNA-specific exonuclease [K07462; EC 3.1.-.-]
OAN307_c23600: single-stranded DNA-binding protein [K03111]
recF (OAN307_c00030): DNA replication and repair protein RecF [K03629]
recO (OAN307_c03050): DNA repair protein RecO [K03584]
recR (OAN307_c05800): recombination protein RecR [K06187]
recA (OAN307_c35900): protein RecA [K03553]
polA (OAN307_c06630): DNA polymerase I [K02335; EC 2.7.7.7]
ruvA (OAN307_c08840): holliday junction ATP-dependent DNA helicase RuvA [K03550]
ruvB (OAN307_c08850): holliday junction ATP-dependent DNA helicase RuvB [K03551; EC 5.6.2.4]
ruvC (OAN307_c08830): crossover junction endodeoxyribonuclease RuvC [K01159; EC 3.1.21.10]
recG (OAN307_c23900): ATP-dependent DNA helicase RecG [K03655; EC 5.6.2.4]
OAN307_c08020: RecD/TraA-family helicase [K03581; EC 3.1.11.5]
dnaE1 (OAN307_c37840): DNA polymerase III subunit alpha [K02337; EC 2.7.7.7]
dnaN (OAN307_c00020): DNA polymerase III subunit beta [K02338; EC 2.7.7.7]
dnaX (OAN307_c05820): DNA polymerase III subunit tau [K02343; EC 2.7.7.7]
OAN307_c47350: hypothetical protein [K02340; EC 2.7.7.7]
OAN307_c35580: hypothetical protein [K02341; EC 2.7.7.7]
OAN307_c18860: putative exonuclease [K02342; EC 2.7.7.7]
dnaQ (OAN307_c48050): DNA polymerase III subunit epsilon [K02342; EC 2.7.7.7]
OAN307_c27150: putative DNA polymerase III chi subunit [K02339; EC 2.7.7.7]
priA (OAN307_c08780): primosomal protein N' [K04066; EC 5.6.2.4]
